Organism: Arabidopsis thaliana
Source: MapMan bin assignment (Mercator4 X4, Ensembl Plants 39)

Genes assigned to this bin (3):
- AN3 (SSXT family protein)
- GIF3 (GRF1-interacting factor 3)
- GIF2 (GRF1-interacting factor 2)

MapMan bin: RNA biosynthesis > transcriptional activation > GRF-GIF transcriptional complex > GIF cofactor component
Identifier: 15.7.35.2
Parent bin: RNA biosynthesis > transcriptional activation > GRF-GIF transcriptional complex
